Organism: Triticum turgidum
Source: MapMan bin assignment (PLAZA 5.0)

Preinitiation (44):
MCM7, TRITD1Av1G064200, TRITD1Av1G107770, TRITD1Av1G165100, TRITD1Av1G166850, TRITD1Av1G182090, TRITD1Bv1G068400, TRITD1Bv1G107510, TRITD1Bv1G150840, TRITD1Bv1G152670, TRITD1Bv1G169200, TRITD2Av1G005740, TRITD2Av1G047110, TRITD2Bv1G006480, TRITD2Bv1G060560, TRITD2Bv1G233400, TRITD3Av1G003330, TRITD3Av1G029140, TRITD3Av1G121510, TRITD3Av1G176650, TRITD3Av1G221800, TRITD3Bv1G001650, TRITD3Bv1G033210, TRITD3Bv1G104340, TRITD3Bv1G158410,
TRITD3Bv1G207910, TRITD4Av1G000650, TRITD4Av1G252180, TRITD4Bv1G174450, TRITD5Av1G142700, TRITD5Av1G206200, TRITD5Bv1G132360, TRITD5Bv1G202460, TRITD6Av1G170670, TRITD6Av1G205450, TRITD6Av1G212160, TRITD6Bv1G156950, TRITD6Bv1G200750, TRITD7Av1G010780, TRITD7Av1G047600, TRITD7Av1G074840, TRITD7Bv1G021460, TRITD7Bv1G050460, TRITD7Bv1G114630

Initiation (23):
TRITD4Av1G155910, TRITD2Av1G023970, TRITD1Bv1G164290, TRITD7Av1G056410, TRITD5Bv1G175620, TRITD1Bv1G191460, TRITD1Bv1G160300, TRITD2Av1G228590, TRITD3Bv1G229160, TRITD1Av1G174470, TRITD7Bv1G032960, TRITD1Av1G178290, TRITD6Bv1G039460, TRITD2Bv1G190110, TRITD6Av1G026310, TRITD3Bv1G224260, TRITD1Bv1G207840, TRITD2Bv1G030930, TRITD5Bv1G090310, TRITD5Av1G185910, TRITD3Av1G203090, TRITD3Av1G234910, TRITD5Av1G108570

Elongation (64):
TRITD1Av1G006420, TRITD1Av1G031620, TRITD1Av1G042780, TRITD1Av1G065420, TRITD1Av1G145610, TRITD1Av1G198300, TRITD1Bv1G007700, TRITD1Bv1G040390, TRITD1Bv1G046960, TRITD1Bv1G086310, TRITD1Bv1G137390, TRITD1Bv1G187950, TRITD2Av1G169260, TRITD2Av1G218340, TRITD2Av1G236570, TRITD2Av1G264550, TRITD2Bv1G140780, TRITD2Bv1G181480, TRITD2Bv1G198610, TRITD3Av1G038870, TRITD3Av1G051610, TRITD3Av1G079690, TRITD3Av1G086400, TRITD3Av1G226770, TRITD3Av1G226790,
TRITD3Bv1G047830, TRITD3Bv1G057210, TRITD3Bv1G085760, TRITD3Bv1G089260, TRITD3Bv1G213510, TRITD3Bv1G213520, TRITD4Av1G021300, TRITD4Av1G164450, TRITD4Av1G173070, TRITD4Av1G203630, TRITD4Bv1G001740, TRITD4Bv1G036180, TRITD4Bv1G148680, TRITD4Bv1G183170, TRITD5Av1G079160, TRITD5Av1G177230, TRITD5Av1G216190, TRITD5Av1G236950, TRITD5Bv1G068580, TRITD5Bv1G166440, TRITD5Bv1G213140, TRITD6Av1G140050, TRITD6Av1G195670, TRITD6Av1G201000, TRITD6Av1G214910,
TRITD6Av1G224960, TRITD6Bv1G137010, TRITD6Bv1G188780, TRITD6Bv1G196160, TRITD6Bv1G213370, TRITD6Bv1G225080, TRITD7Av1G208070, TRITD7Av1G232930, TRITD7Av1G241380, TRITD7Av1G251700, TRITD7Av1G251800, TRITD7Bv1G161760, TRITD7Bv1G182330, TRITD7Bv1G190480

Maturation (14):
TRITD5Bv1G078260, TRITD2Bv1G167700, TRITD1Bv1G196130, TRITD3Av1G171300, TRITD5Bv1G238580, TRITD1Av1G204700, TRITD6Bv1G063050, TRITD4Av1G221690, TRITD2Av1G204660, TRITD1Av1G110770, TRITD6Av1G050450, TRITD5Av1G096400, TRITD1Bv1G107980, TRITD2Bv1G219400

Telomere (35):
TRITD7Bv1G217370, TRITD2Bv1G024930, TRITD4Bv1G127290, TRITD7Bv1G218380, TRITD6Bv1G215930, TRITD7Bv1G050840, TRITD3Bv1G260280, TRITD3Bv1G219150, TRITD4Av1G043840, TRITD6Bv1G220560, TRITD7Av1G044060, TRITD3Bv1G228210, TRITD7Av1G215510, TRITD7Av1G075170, TRITD3Av1G238370, TRITD2Av1G134160, TRITD5Bv1G119680, TRITD2Av1G014180, TRITD6Av1G220060, TRITD2Av1G200510, TRITD3Av1G266140, TRITD3Bv1G279380, TRITD2Av1G018830, TRITD2Bv1G164630, TRITD3Av1G283350,
TRITD7Av1G215470, TRITD2Bv1G125450, TRITD3Av1G266070, TRITD6Bv1G183470, TRITD1Av1G226540, TRITD7Bv1G164900, TRITD7Bv1G017340, TRITD3Av1G266090, TRITD6Av1G192440, TRITD1Bv1G224660

Endoreduplication (2):
TOP6A, TOP6B

MapMan bin: Cell cycle organisation > DNA replication
Identifier: 13.2
Parent bin: Cell cycle organisation
Child terms with annotated genes: Cell cycle organisation > DNA replication > preinitiation (44); Cell cycle organisation > DNA replication > initiation (23); Cell cycle organisation > DNA replication > elongation (64); Cell cycle organisation > DNA replication > maturation (14); Cell cycle organisation > DNA replication > telomere replication (35); Cell cycle organisation > DNA replication > endoreduplication (2)
